# Ribosome - Dickeya ananatis
KEGG pathway dad03010
Organism: Dickeya ananatis (Prokaryotes > Bacteria > Enterobacteria > Dickeya)
Genes are placed on KEGG's reference pathway by orthology. The organism may not use every step.
Only part of this genome's gene assignments is listed here.
Class: Genetic Information Processing > Translation

Genes:
  rplA (V6C41_09410): 50S ribosomal protein L1 [K02863]
  rplJ (V6C41_09415): large subunit ribosomal protein L10 [K02864]
  rplK (V6C41_09405): large subunit ribosomal protein L11 [K02867]
  rplN (V6C41_05805): large subunit ribosomal protein L14 [K02874]
  rplO (V6C41_05760): large subunit ribosomal protein L15 [K02876]
  rplP (V6C41_05820): large subunit ribosomal protein L16 [K02878]
  rplR (V6C41_05775): large subunit ribosomal protein L18 [K02881]
  rplT (V6C41_19255): large subunit ribosomal protein L20 [K02887]
  rplU (V6C41_11225): large subunit ribosomal protein L21 [K02888]
  rplV (V6C41_05830): large subunit ribosomal protein L22 [K02890]
  rplW (V6C41_05845): large subunit ribosomal protein L23 [K02892]
  rplX (V6C41_05800): large subunit ribosomal protein L24 [K02895]
  rplY (V6C41_17035): large subunit ribosomal protein L25 [K02897]
  rpmA (V6C41_11230): large subunit ribosomal protein L27 [K02899]
  rpmB (V6C41_08200): large subunit ribosomal protein L28 [K02902]
  rpmC (V6C41_05815): large subunit ribosomal protein L29 [K02904]
  rplC (V6C41_05855): large subunit ribosomal protein L3 [K02906]
  rpmD (V6C41_05765): large subunit ribosomal protein L30 [K02907]
  rpmE (V6C41_06875): 50S ribosomal protein L31 [K02909]
  rpmG (V6C41_08195): large subunit ribosomal protein L33 [K02913]
  rpmH (V6C41_08885): large subunit ribosomal protein L34 [K02914]
  rpmI (V6C41_19260): large subunit ribosomal protein L35 [K02916]
  rpmJ (V6C41_05750): large subunit ribosomal protein L36 [K02919]
  ykgO (V6C41_13495): large subunit ribosomal protein L36 [K02919]
  rplE (V6C41_05795): large subunit ribosomal protein L5 [K02931]
  rplL (V6C41_09420): large subunit ribosomal protein L7/L12 [K02935]
  rplI (V6C41_03655): large subunit ribosomal protein L9 [K02939]
  rpsA (V6C41_17535): small subunit ribosomal protein S1 [K02945]
  rpsK (V6C41_05740): small subunit ribosomal protein S11 [K02948]
  rpsL (V6C41_05890): small subunit ribosomal protein S12 [K02950]
  rpsM (V6C41_05745): small subunit ribosomal protein S13 [K02952]
  rpsN (V6C41_05790): small subunit ribosomal protein S14 [K02954]
  rpsP (V6C41_02565): small subunit ribosomal protein S16 [K02959]
  rpsQ (V6C41_05810): small subunit ribosomal protein S17 [K02961]
  rpsR (V6C41_03660): small subunit ribosomal protein S18 [K02963]
  rpsS (V6C41_05835): small subunit ribosomal protein S19 [K02965]
  rpsB (V6C41_12835): small subunit ribosomal protein S2 [K02967]
  rpsU (V6C41_11185): small subunit ribosomal protein S21 [K02970]
  rpsC (V6C41_05825): small subunit ribosomal protein S3 [K02982]
  rpsD (V6C41_05735): small subunit ribosomal protein S4 [K02986]
  rpsE (V6C41_05770): small subunit ribosomal protein S5 [K02988]
  rpsF (V6C41_03670): small subunit ribosomal protein S6 [K02990]
  rpsG (V6C41_05885): small subunit ribosomal protein S7 [K02992]
  rpsH (V6C41_05785): small subunit ribosomal protein S8 [K02994]
  rpsI (V6C41_09905): small subunit ribosomal protein S9 [K02996]
